phaeogem Pylaiella littoralis: docosahexaenoate biosynthesis III (6-desaturase, mammals)
Organism: Pylaiella littoralis
10 reactions and 22 genes.

- (5Z,8Z,11Z,14Z,17Z)-3-oxodocosapentaenoyl-CoA + NAD(P)H + H+ → (3R,5Z,8Z,11Z,14Z,17Z)-3-hydroxydocosapentaenoyl-CoA + NAD(P)+ in the cytosol. RXN-13443, encoded by (P_littoralis_Contig218_45_2) or (P_littoralis_Contig96_109_1) or (P_littoralis_Contig589_1_1).
- (3R,5Z,8Z,11Z,14Z,17Z)-3-hydroxydocosapentaenoyl-CoA → (2E,7Z,10Z,13Z,16Z,19Z)-docosahexaenoyl-CoA + H2O in the cytosol. RXN-13444, encoded by (P_littoralis_Contig136_22_1) or (P_littoralis_Contig779_27_1).
- (2E,7Z,10Z,13Z,16Z,19Z)-docosahexaenoyl-CoA + a reduced two electron carrier → (7Z,10Z,13Z,16Z,19Z)-docosapentaenoyl-CoA + an oxidized electron carrier in the cytosol. RXN-13445, encoded by (P_littoralis_Contig142_78_2) or (P_littoralis_Contig23_196_3).
- (9Z,12Z,15Z,18Z,21Z)-3-oxotetracosapentaenoyl-CoA + NADPH + H+ → (3R,9Z,12Z,15Z,18Z,21Z)-3-hydroxytetracosapentaenoyl-CoA + NADP+ in the cytosol. RXN-16129, encoded by (P_littoralis_Contig96_109_1) or (P_littoralis_Contig589_1_1) or (P_littoralis_Contig218_45_2).
- (3R,9Z,12Z,15Z,18Z,21Z)-3-hydroxytetracosapentaenoyl-CoA → (2E,9Z,12Z,15Z,18Z,21Z)-tetracosahexaenoyl-CoA + H2O in the cytosol. RXN-16130, encoded by (P_littoralis_Contig136_22_1) or (P_littoralis_Contig779_27_1).
- (2E,9Z,12Z,15Z,18Z,21Z)-tetracosahexaenoyl-CoA + NADPH + H+ → (9Z,12Z,15Z,18Z,21Z)-tetracosapentaenoyl-CoA + NADP+ in the cytosol. RXN-16131, encoded by (P_littoralis_Contig23_196_3) or (P_littoralis_Contig142_78_2).
- (9Z,12Z,15Z,18Z,21Z)-tetracosapentaenoyl-CoA + dioxygen + 2 a ferrocytochrome b5 + 2 H+ → (6Z,9Z,12Z,15Z,18Z,21Z)-tetracosahexaenoyl-CoA + 2 H2O + 2 a ferricytochrome b5 in the cytosol. RXN-16132, encoded by (P_littoralis_Contig490_27_1) or (P_littoralis_Contig490_28_13).
- (6Z,9Z,12Z,15Z,18Z,21Z)-tetracosahexaenoyl-CoA + dioxygen → (2E,6Z,9Z,12Z,15Z,18Z,21Z)-tetracosaheptaenoyl-CoA + hydrogen peroxide in the cytosol. RXN-16134, encoded by (P_littoralis_Contig34_12_4) or (P_littoralis_Contig307_23_2).
- (2E,6Z,9Z,12Z,15Z,18Z,21Z)-tetracosaheptaenoyl-CoA + H2O → (3S,6Z,9Z,12Z,15Z,18Z,21Z)-3-hydroxytetracosahexaenoyl-CoA in the cytosol. enoyl-CoA hydratase, encoded by (P_littoralis_Contig71_86_3) or (P_littoralis_Contig29_184_2) or (P_littoralis_Contig308_5_4) or (P_littoralis_Contig209_10_1) or (P_littoralis_Contig94_32_2) or (P_littoralis_Contig32_173_1) or (P_littoralis_Contig205_56_2) or (P_littoralis_Contig289_44_2) or (P_littoralis_Contig1406_4_1).
- (6Z,9Z,12Z,15Z,18Z,21Z)-3-oxotetracosahexaenoyl-CoA + CoA → (4Z,7Z,10Z,13Z,16Z,19Z)-docosahexaenoyl-CoA + acetyl-CoA in the cytosol. acetyl-CoA C-acyltransferase, encoded by (P_littoralis_Contig209_10_1) or (P_littoralis_Contig308_5_4) or (P_littoralis_Contig71_67_1) or (P_littoralis_Contig153_4_4).